XMP biosynthesis via de novo pathway in Mesorhizobium zhangyense

Class: Purine metabolism. Proteins placed by automatic annotation (unreviewed entries).

Sub-pathway: XMP from IMP
Step 1 of 1: IMP dehydrogenase (EC 1.1.1.205). Genes: guaB (G6N74_25270, A0A7C9VH80)
  IMP + NAD(+) + H2O = XMP + NADH + H(+) [RHEA:11708]
